Organism: Cucumis sativus
Source: CucumberCyc enzyme list, placed on PMN pathways by enzyme name (computationally predicted pathway/genome database)

Reaction steps:
1. aldehydo-D-galacturonate <=> D-galactopyranuronate (spontaneous)
2. D-galactopyranuronate + ATP => H+ + α-D-galacturonate 1-phosphate + ADP (EC 2.7.1.44)
   enzyme: D-galacturonokinase, encoded by Cucsa.281850
3. H+ + α-D-galacturonate 1-phosphate + UTP => UDP-α-D-galacturonate + diphosphate
   no enzyme is linked to this step in the database

Genes (1): Cucsa.281850

The pathway described above is: UDP-α-D-galacturonate biosynthesis II (from D-galacturonate)

Identifier: PWY-4
Synonyms: UDP-D-galacturonate biosynthesis (salvage pathway)
Pathway class: UDP-sugar Biosynthesis
Linked pathways: UDP-α-D-galacturonate -> homogalacturonan biosynthesis
Evidence in the reference record: experimental
References: PMID 14479162, 13752745, 14479161

Summary (from the reference record of this pathway):
General Information: Galacturonate (GalA) is a major sugar residue of plant pectic polysaccharides and a minor component of some plant arabinogalactan proteins (Darvill et al., 1980; Yates et al., 1996). GalA is also found in various cell-surface polysaccharides of different Gram negative bacteria (for review see [PMID 15563616]). The existence of GalA is not restricted to Gram-negative bacteria being present in the capsular polysaccharide of the Gram-positive human pathogen type-I Streptococcus pneumoniae, as well as in certain polysaccharides of the Cyanobacterium spp.. The synthesis of GalA-containing polymers requires UDP-α-D-galacturonate (UDP-GalA). The formation of UDP-D-GalA occurs via two routes: a) a salvage pathway leading to the formation of UDP-D-GalA from free galacturonate (this pathway), and b) a de novo synthesis route involving the epimerisation of UDP-D-glucuronate by a UDP-D-glucuronate 4-epimerase (UDP-α-D-galacturonate biosynthesis I (from UDP-D-glucuronate)). In plants, the primary role of the sugar salvage pathways is presumed to be in the recycling of sugars derived from the turnover of macromolecules such as polysaccharides, galactolipids and proteoglycans, which have sugar components. Key Notes on the Enzymes: The galacturonokinase and UDP-D-galacturonate pyrophosphorylase activities characterizing this pathway have been found in plants from extracts of Phaseolus aureus; unfortunately, further enzymatic characterization is not available at this time.
